A KEGG organism pathway
Organism: Hippoglossus stenolepis (Pacific halibut) (Eukaryotes > Animals > Fishes > other Teleostei)
Genes are placed on KEGG's reference pathway by orthology. The organism may not use every step.

[Interactions and regulation (reference wiring, genes placed by orthology)]
Ultra-long-chain omega-hydroxy fatty acid binds 118104227 [DSG2].

[Genes]
sptlc2b (118099564): serine palmitoyltransferase 2b [K00654; EC 2.3.1.50]
118116191: serine palmitoyltransferase 2 isoform X1 [K00654; EC 2.3.1.50]
sptlc3 (118119414): serine palmitoyltransferase 3 [K00654; EC 2.3.1.50]
sptlc1 (118125565): serine palmitoyltransferase 1 [K00654; EC 2.3.1.50]
ugcg (118125447): ceramide glucosyltransferase [K00720; EC 2.4.1.80]
gba1 (118113484): lysosomal acid glucosylceramidase [K01201; EC 3.2.1.45]
furina (118109760): furin (paired basic amino acid cleaving enzyme) a [K01349; EC 3.4.21.75]
furinb (118110055): furin (paired basic amino acid cleaving enzyme) b isoform X1 [K01349; EC 3.4.21.75]
capn1 (118102443): calpain-1 catalytic subunit [K01367; EC 3.4.22.52]
118116387: calpain-1 catalytic subunit isoform X1 [K01367; EC 3.4.22.52]
118116972: calpain-1 catalytic subunit-like isoform X1 [K01367; EC 3.4.22.52]
118119433: calpain-1 catalytic subunit [K01367; EC 3.4.22.52]
118122368: calpain-1 catalytic subunit [K01367; EC 3.4.22.52]
blmh (118106536): bleomycin hydrolase [K01372; EC 3.4.22.40]
padi2 (118105393): protein-arginine deiminase type-2 isoform X1 [K01481; EC 3.5.3.15]
hal (118109926): histidine ammonia-lyase [K01745; EC 4.3.1.3]
ppp2r1bb (118106165): serine/threonine-protein phosphatase 2A 65 kDa regulatory subunit A beta isoform [K03456]
118112119: serine/threonine-protein phosphatase 2A 55 kDa regulatory subunit B beta isoform isoform X1 [K04354]
ppp2r2ba (118112750): serine/threonine-protein phosphatase 2A 55 kDa regulatory subunit B beta isoform isoform X1 [K04354]
ppp2r2aa (118114866): serine/threonine-protein phosphatase 2A 55 kDa regulatory subunit B alpha isoform [K04354]
ppp2r2ca (118116461): protein phosphatase 2, regulatory subunit B, gamma a [K04354]
ppp2r2d (118118991): serine/threonine-protein phosphatase 2A 55 kDa regulatory subunit B delta isoform [K04354]
ppp2r2ab (118125795): serine/threonine-protein phosphatase 2A 55 kDa regulatory subunit B alpha isoform [K04354]
118112244: serine/threonine-protein phosphatase 2A catalytic subunit alpha isoform [K04382; EC 3.1.3.16]
118114732: serine/threonine-protein phosphatase 2A catalytic subunit beta isoform [K04382; EC 3.1.3.16]
ppp2cab (118122126): serine/threonine-protein phosphatase 2A catalytic subunit alpha isoform [K04382; EC 3.1.3.16]
kdsr (118117190): 3-ketodihydrosphingosine reductase [K04708; EC 1.1.1.102]
tgm1l1 (118117821): protein-glutamine gamma-glutamyltransferase K [K05619; EC 2.3.2.13]
118121189: protein-glutamine gamma-glutamyltransferase K-like isoform X1 [K05619; EC 2.3.2.13]
tgm5l (118101851): transglutaminase 5, like [K05622; EC 2.3.2.13]
tgm8 (118104957): protein-glutamine gamma-glutamyltransferase E [K05622; EC 2.3.2.13]
118110655: LOW QUALITY PROTEIN: protein-glutamine gamma-glutamyltransferase 5-like [K05622; EC 2.3.2.13]
abca12 (118120211): glucosylceramide transporter ABCA12 [K05646]
tjp1b (118110064): tight junction protein 1 [K05701]
tjp1a (118116632): tight junction protein 1 [K05701]
cldn5b (118098009): claudin-5b [K06087]
118105936: claudin-3 [K06087]
118106077: claudin-4 [K06087]
118106431: claudin-19 isoform X1 [K06087]
cldn34a (118121310): claudin-34 [K06087]
118121333: claudin-18 [K06087]
cldnk (118123072): claudin k [K06087]
si:ch73-61d6.3 (118120818): occludin [K06088]
col4a6 (118102426): collagen type IV alpha [K06237]
col4a5 (118102572): collagen type IV alpha [K06237]
col4a4 (118105979): collagen type IV alpha [K06237]
118106630: collagen type IV alpha [K06237]
118117558: collagen type IV alpha [K06237]
118117572: collagen type IV alpha [K06237]
col4a2 (118120390): collagen type IV alpha [K06237]
col4a1 (118120391): collagen type IV alpha [K06237]
lama5 (118110597): laminin, alpha 3/5 [K06240]
118117187: laminin, alpha 3/5 [K06240]
118105406: laminin, beta 3 [K06244]
lamc2 (118117446): laminin, gamma 2 [K06246]
118112717: integrin alpha 6 [K06485]
itga6b (118117956): integrin alpha 6 [K06485]
itga6a (118120251): integrin alpha 6 [K06485]
itgb4 (118100462): integrin beta 4 [K06525]
118104227: desmoglein-2-like [K07597]
col17a1a (118117109): collagen type XVII alpha [K07603]
col17a1b (118119065): collagen type XVII alpha [K07603]
118103672: keratin, type I cytoskeletal 18 [K07604]
118111094: keratin, type I cytoskeletal 18 [K07604]
krt98 (118122859): keratin 98 [K07604]
118123277: keratin, type I cytoskeletal 13 [K07604]
118123283: keratin, type I cytoskeletal 13 [K07604]
si:ch211-243g18.2 (118125418): keratin, type I cytoskeletal 18 isoform X1 [K07604]
st14a (118106611): ST14 transmembrane serine protease matriptase a [K08670; EC 3.4.21.109]
118111624: suppressor of tumorigenicity 14 protein homolog isoform X1 [K08670; EC 3.4.21.109]
st14 (118114213): suppressor of tumorigenicity 14 protein homolog [K08670; EC 3.4.21.109]
pcsk6 (118113447): proprotein convertase subtilisin/kexin type 6 [K08672; EC 3.4.21.-]
118115429: long-chain fatty acid transport protein 1 [K08745; EC 6.2.1.-]
slc27a1a (118122781): long-chain fatty acid transport protein 1a [K08745; EC 6.2.1.-]
slc27a4 (118125639): long-chain fatty acid transport protein 4 [K08745; EC 6.2.1.-]
jupa (118100806): junction plakoglobin [K10056]
118124080: junction plakoglobin [K10056]
elovl1a (118118252): elongation of very long chain fatty acids protein 1a [K10247; EC 2.3.1.199]
elovl1b (124854803): elongation of very long chain fatty acids protein 1b [K10247; EC 2.3.1.199]
elovl4b (118099943): elongation of very long chain fatty acids protein 4b [K10249; EC 2.3.1.199]
elovl4a (118114362): elongation of very long chain fatty acids protein 4a [K10249; EC 2.3.1.199]
elovl8a (118118345): ELOVL fatty acid elongase 8a isoform X1 [K10249; EC 2.3.1.199]
elovl8b (124854741): ELOVL fatty acid elongase 8b [K10249; EC 2.3.1.199]
118118378: desmoplakin [K10381]
118118670: dystonin [K10382]
evpla (118115917): envoplakin [K10383]
evplb (118123715): envoplakin [K10383]
ppl (118123257): periplakin [K10386]
118105372: plakophilin-1 [K10387]
pkp1a (118111389): plakophilin-1 [K10387]
118114347: plectin [K10388]
pleca (118124962): plectin [K10388]
ppp2r3c (118116350): serine/threonine-protein phosphatase 2A regulatory subunit B'' subunit gamma [K11583]
ppp2r3a (118116758): serine/threonine-protein phosphatase 2A regulatory subunit B'' subunit alpha isoform X1 [K11583]
ppp2r3b (118120065): serine/threonine-protein phosphatase 2A regulatory subunit B'' subunit beta isoform X1 [K11583]
ppp2r5a (118099252): serine/threonine-protein phosphatase 2A 56 kDa regulatory subunit alpha isoform [K11584]
ppp2r5cb (118099324): protein phosphatase 2, regulatory subunit B', gamma b isoform X1 [K11584]
ppp2r5b (118102860): serine/threonine-protein phosphatase 2A 56 kDa regulatory subunit beta isoform [K11584]
ppp2r5ca (118116299): serine/threonine-protein phosphatase 2A 56 kDa regulatory subunit gamma isoform isoform X1 [K11584]
ppp2r5eb (118116424): protein phosphatase 2, regulatory subunit B', epsilon isoform X1 [K11584]
ppp2r5d (118118793): serine/threonine-protein phosphatase 2A 56 kDa regulatory subunit delta isoform isoform X1 [K11584]
pkp2 (118101269): plakophilin 2 [K12642]
abhd5a (118113329): 1-acylglycerol-3-phosphate O-acyltransferase ABHD5 [K13699; EC 2.3.1.51]
118124863: 1-acylglycerol-3-phosphate O-acyltransferase ABHD5 [K13699; EC 2.3.1.51]
col7a1 (118105181): collagen type VII alpha [K16628]
gba2 (118102368): non-lysosomal glucosylceramidase [K17108; EC 3.2.1.45]
s100a10b (118114132): protein S100-A10 [K17274]
s100a10a (118125267): protein S100-A10 [K17274]
118099179: polyunsaturated fatty acid lipoxygenase ALOX15B [K18684; EC 4.2.1.152, 5.4.4.7]
118099180: hydroperoxide isomerase ALOXE3-like [K18684; EC 4.2.1.152, 5.4.4.7]
124851192: hydroperoxide isomerase ALOXE3-like [K18684; EC 4.2.1.152, 5.4.4.7]
124851193: arachidonate 12-lipoxygenase, 12R-type-like [K18684; EC 4.2.1.152, 5.4.4.7]
124851194: LOW QUALITY PROTEIN: hydroperoxide isomerase ALOXE3-like [K18684; EC 4.2.1.152, 5.4.4.7]
s100a11 (118124915): protein S100-A11/13 [K23765]
si:ch211-105c13.3 (118113503): protein S100-A16 [K23768]
s100u (118124557): protein S100-A16 [K23768]
cers3b (118109828): ceramide synthase 2 [K24622; EC 2.3.1.297, 2.3.1.298]
cers3a (118112445): ceramide synthase 2 [K24622; EC 2.3.1.297, 2.3.1.298]
kaznb (118103244): kazrin [K28344]
118111005: kazrin [K28344]
pkp3a (118109463): plakophilin 3 [K28841]
118111039: plakophilin 3 [K28841]

The pathway described above: Cornified envelope formation - Hippoglossus stenolepis (Pacific halibut)
KEGG pathway hsp04382
Class: Organismal Systems > Development and regeneration
